MapMan bin: PS > lightreaction > ATP synthase > delta chain
Species: Physcomitrium patens
Database: MapMan bin assignment (MapMan 3, cosmoss V1.6)
Identifier: 1.1.4.7
Parent bin: PS > lightreaction > ATP synthase

Genes assigned to this bin (3):
- Pp1s16_358V6.1
- Pp1s10_393V6.1
- Pp1s137_86V6.1
